LNT-DEGRADATION in Minicystis rosea
Subsystem of Minicystis-rosea (paromita98/RECONSTRUCTION-OF-GENOME-SCALE-METABOLIC-MODEL), a genome-scale metabolic model of Minicystis rosea. It holds 9 reactions and 8 genes.

1. ATP phosphohydrolase (disaccharide-importing), EC 3.6.3.18
   H2O [cytosol] + ATP [cytosol] + LACT [extracellular space] => H+ [cytosol] + ADP [cytosol] + Phosphate [cytosol] + LACT [cytosol]
   Genes: NZ_CP016211_1_10067800_10068834 or NZ_CP016211_1_12141069_12139999 or NZ_CP016211_1_12942304_12941405 or NZ_CP016211_1_5196099_5194987 or NZ_CP016211_1_9787850_9788860

2. Lactose galactohydrolase, EC 3.2.1.23
   H2O + LACT => D-Glucose + Galactose  (cytosol)
   Genes: NZ_CP016211_1_3885881_3887230

3. Lactose galactohydrolase, EC 3.2.1.23
   H2O + LACT => Galactose + ALPHA-D-GLUCOSE  (cytosol)
   Genes: NZ_CP016211_1_3885881_3887230

4. ATP phosphohydrolase (disaccharide-importing), EC 3.6.3.18, 7.5.2.2
   H2O [cytosol] + ATP [cytosol] + Amylotriose [extracellular space] => H+ [cytosol] + ADP [cytosol] + Phosphate [cytosol] + Amylotriose [cytosol]
   Genes: NZ_CP016211_1_10067800_10068834 or NZ_CP016211_1_12141069_12139999 or NZ_CP016211_1_12942304_12941405 or NZ_CP016211_1_5196099_5195023 or NZ_CP016211_1_9787850_9788860

5. ATP phosphohydrolase (disaccharide-importing), EC 3.6.3.18
   H2O [cytosol] + ATP [cytosol] + Maltoheptaose [extracellular space] => H+ [cytosol] + ADP [cytosol] + Phosphate [cytosol] + Maltoheptaose [cytosol]
   Genes: NZ_CP016211_1_10067800_10068834 or NZ_CP016211_1_12141069_12139999 or NZ_CP016211_1_12942304_12941405 or NZ_CP016211_1_5196099_5194987 or NZ_CP016211_1_9787850_9788860

6. ATP phosphohydrolase (disaccharide-importing), EC 3.6.3.18
   H2O [cytosol] + ATP [cytosol] + TRHL [extracellular space] => H+ [cytosol] + TRHL [cytosol] + ADP [cytosol] + Phosphate [cytosol]
   Genes: NZ_CP016211_1_10067800_10068834 or NZ_CP016211_1_12141069_12139999 or NZ_CP016211_1_12942304_12941405 or NZ_CP016211_1_12945113_12944073 or NZ_CP016211_1_5196099_5194987 or NZ_CP016211_1_9787850_9788860

7. ATP phosphohydrolase (disaccharide-importing), EC 3.6.3.18
   H2O [cytosol] + ATP [cytosol] + Stachyose [extracellular space] => H+ [cytosol] + ADP [cytosol] + Phosphate [cytosol] + Stachyose [cytosol]
   Genes: NZ_CP016211_1_10067800_10068834 or NZ_CP016211_1_12141069_12139999 or NZ_CP016211_1_12942304_12941405 or NZ_CP016211_1_5196099_5194987 or NZ_CP016211_1_9787850_9788860

8. ATP phosphohydrolase (lbeta-lactose importing), EC 3.6.3.18, 7.5.2.2
   H2O [cytosol] + ATP [cytosol] + beta-Lactose [extracellular space] => H+ [cytosol] + ADP [cytosol] + Phosphate [cytosol] + beta-Lactose [cytosol]
   Genes: NZ_CP016211_1_10067800_10068834 or NZ_CP016211_1_12141069_12139999 or NZ_CP016211_1_12942304_12941405 or NZ_CP016211_1_5196099_5195023 or NZ_CP016211_1_9787850_9788860

9. Lacto-N-biose ABC transporter, EC 3.6.3.18, 7.5.2.2
   H2O [cytosol] + ATP [cytosol] + Lacto-N-biose [extracellular space] => H+ [cytosol] + ADP [cytosol] + Phosphate [cytosol] + Lacto-N-biose [cytosol]
   Genes: NZ_CP016211_1_10067800_10068834 or NZ_CP016211_1_12141069_12139999 or NZ_CP016211_1_12942304_12941405 or NZ_CP016211_1_5196099_5195023 or NZ_CP016211_1_9787850_9788860